Organism: Medicago truncatula
Source: PlantRegMap
Method: promoter motif matches that lie in conserved elements or pass the FunTFBS conservation filter

Targets with a functional binding site (FunTFBS) (6):
Medtr7g108220, Medtr5g032070, Medtr1g013320, Medtr7g088620, Medtr4g015650, Medtr2g010740

Targets with a motif in a conserved element (51):
Medtr0002s0550, Medtr0002s0670, Medtr0039s0180, Medtr0227s0040, Medtr1g019230, Medtr1g022040, Medtr1g067750, Medtr2g026670, Medtr2g064110, Medtr2g090225, Medtr2g096380, Medtr2g098630, Medtr3g064050, Medtr3g072630, Medtr3g076540, Medtr3g085280, Medtr3g085290, Medtr3g091865, Medtr3g116520, Medtr3g455950, Medtr4g034750, Medtr4g034790, Medtr4g035855, Medtr4g050810, Medtr4g063090,
Medtr4g077730, Medtr4g077740, Medtr4g095440, Medtr4g102790, Medtr4g102810, Medtr4g114180, Medtr4g127120, Medtr4g130220, Medtr5g063730, Medtr6g071090, Medtr7g010580, Medtr7g021190, Medtr7g023750, Medtr7g055840, Medtr7g070070, Medtr7g081015, Medtr7g109800, Medtr7g116890, Medtr8g006840, Medtr8g014870, Medtr8g028150, Medtr8g028750, Medtr8g031000, Medtr8g059170, Medtr8g087763,
Medtr8g106695

Regulon: Medtr7g092930 targets
